# Chromatin organisation > post-translational histone modification > histone lysine methylation > class-I histone methyltransferase activities > PRC2 histone methylation complex > associated protein factors > chromatin-silencing modulator (BLI)

Organism: Brachypodium distachyon
Source: MapMan bin assignment (PLAZA 5.0)

Genes assigned to this bin (1):
- LOC100833159 (protein BLISTER)

Identifier: 12.3.3.2.1.2.3
Parent bin: Chromatin organisation > post-translational histone modification > histone lysine methylation > class-I histone methyltransferase activities > PRC2 histone methylation complex > associated protein factors
